One subsystem of AGORA2 Streptococcus lutetiensis ERR2230054, a genome-scale metabolic model of Streptococcus lutetiensis ERR2230054, version 2.01: 8 reactions and 9 genes.

1. acyl-carrier protein synthase, EC 2.7.8.7
   apoprotein + CoA -> acyl carrier protein + H+ + adenosine 3,5-bismonophosphate(4-)  (cytosol)
   Genes: ERR2230054.contigs.RAST.CDS.1090

2. 2 dehydropantoate 2 reductase, EC 1.1.1.169
   2-Dehydropantoate + H+ + NADPH <-> NADP+ + (R)-Pantoate  (cytosol)
   Genes: ERR2230054.contigs.RAST.CDS.1129 or (ERR2230054.contigs.RAST.CDS.376 or ERR2230054.contigs.RAST.CDS.377)

3. Pantothenate Kinase, EC 2.7.1.33
   ATP + (R)-Pantothenate -> D-4-Phosphopantothenate + ADP + H+  (cytosol)
   Genes: ERR2230054.contigs.RAST.CDS.300

4. Phosphopantothenate-Cysteine Ligase, EC 6.3.2.-, 6.3.2.5
   D-4-Phosphopantothenate + ATP + L-cysteine -> N-((R)-4-Phosphopantothenoyl)-L-cysteine + AMP + H+ + Diphosphate  (cytosol)
   Genes: ERR2230054.contigs.RAST.CDS.2565

5. Phosphopantothenoylcysteine Decarboxylase, EC 4.1.1.36
   N-((R)-4-Phosphopantothenoyl)-L-cysteine + H+ -> CO2 + Pantetheine 4-phosphate  (cytosol)
   Genes: ERR2230054.contigs.RAST.CDS.2565 and ERR2230054.contigs.RAST.CDS.2566

6. Phosphopantetheine Adenylyltransferase (Ec 2.7.7.3)
   ATP + H+ + Pantetheine 4-phosphate -> Dephospho-CoA + Diphosphate  (cytosol)
   Genes: ERR2230054.contigs.RAST.CDS.1558

7. Dephospho Coenzyme A Kinase, EC 2.7.1.24
   ATP + Dephospho-CoA -> ADP + CoA + H+  (cytosol)
   Genes: ERR2230054.contigs.RAST.CDS.1925

8. (R)-4-Phosphopantothenate:L-Cysteine Ligase Ec:6.3.2.5
   D-4-Phosphopantothenate + CTP + L-cysteine -> N-((R)-4-Phosphopantothenoyl)-L-cysteine + CMP + H+ + Diphosphate  (cytosol)
   Genes: ERR2230054.contigs.RAST.CDS.2565

Genes: ERR2230054.contigs.RAST.CDS.1090, ERR2230054.contigs.RAST.CDS.1925, ERR2230054.contigs.RAST.CDS.1129, ERR2230054.contigs.RAST.CDS.376, ERR2230054.contigs.RAST.CDS.377, ERR2230054.contigs.RAST.CDS.300, ERR2230054.contigs.RAST.CDS.2565, ERR2230054.contigs.RAST.CDS.2566, ERR2230054.contigs.RAST.CDS.1558

Subsystem: CoA synthesis